L-proline biosynthesis in Pedobacter puniceus

Class: Amino-acid biosynthesis. Proteins placed by automatic annotation (unreviewed entries).

Sub-pathway: L-glutamate 5-semialdehyde from L-glutamate
Step 2 of 2: glutamate-5-semialdehyde dehydrogenase (EC 1.2.1.41). Genes: proA (GJJ64_02540, A0A7K0FJ96)
  L-glutamate 5-semialdehyde + phosphate + NADP(+) = L-glutamyl 5-phosphate + NADPH + H(+) [RHEA:19541]

Sub-pathway: L-proline from L-glutamate 5-semialdehyde
Step 1 of 1: pyrroline-5-carboxylate reductase (EC 1.5.1.2). Genes: proC (GJJ64_15530, A0A7K0FSZ8)
  L-proline + NAD(+) = (S)-1-pyrroline-5-carboxylate + NADH + 2 H(+) [RHEA:14105]
  L-proline + NADP(+) = (S)-1-pyrroline-5-carboxylate + NADPH + 2 H(+) [RHEA:14109]
